Pathway: Glycolysis / Gluconeogenesis - Permianibacter aggregans
KEGG pathway pagr00010
Organism: Permianibacter aggregans (Prokaryotes > Bacteria > other Gammaproteobacteria > Permianibacter)
Derived from the reference map by orthology, which does not show that the pathway is active here.
Class: Metabolism > Carbohydrate metabolism

## Glycolysis (Embden-Meyerhof pathway), glucose => pyruvate (module M00001, complete in this genome)
1. alpha-D-Glucose => alpha-D-Glucose 6-phosphate. ATP + alpha-D-Glucose <=> ADP + alpha-D-Glucose 6-phosphate (R01786, EC 2.7.1.2). Catalysed by glucokinase: glk (E2H98_01670).
2. alpha-D-Glucose 6-phosphate <=> D-Fructose 6-phosphate (R13199, EC 5.3.1.9). Catalysed by glucose-6-phosphate isomerase: E2H98_01695.
3. D-Fructose 6-phosphate => D-Fructose 1,6-bisphosphate. ATP + D-Fructose 6-phosphate <=> ADP + D-Fructose 1,6-bisphosphate (R00756, EC 2.7.1.11). Catalysed by ATP-dependent phosphofructokinase / diphosphate-dependent phosphofructokinase: E2H98_14595.
4. D-Fructose 1,6-bisphosphate <=> Glycerone phosphate + D-Glyceraldehyde 3-phosphate (R01068, EC 4.1.2.13). Catalysed by fructose-bisphosphate aldolase, class I: E2H98_18945; fructose-bisphosphate aldolase, class II: E2H98_10385.
5. Glycerone phosphate <=> D-Glyceraldehyde 3-phosphate. D-Glyceraldehyde 3-phosphate <=> Glycerone phosphate (R01015, EC 5.3.1.1). Catalysed by triosephosphate isomerase (TIM): E2H98_13220.
6. D-Glyceraldehyde 3-phosphate <=> 3-Phospho-D-glyceroyl phosphate. D-Glyceraldehyde 3-phosphate + Orthophosphate + NAD+ <=> 3-Phospho-D-glyceroyl phosphate + NADH + H+ (R01061, EC 1.2.1.12). Catalysed by glyceraldehyde 3-phosphate dehydrogenase (phosphorylating): gap (E2H98_10375), gap (E2H98_11310).
7. 3-Phospho-D-glyceroyl phosphate <=> 3-Phospho-D-glycerate. ATP + 3-Phospho-D-glycerate <=> ADP + 3-Phospho-D-glyceroyl phosphate (R01512, EC 2.7.2.3). Catalysed by phosphoglycerate kinase: E2H98_10380.
8. 3-Phospho-D-glycerate <=> 2-Phospho-D-glycerate. 2-Phospho-D-glycerate <=> 3-Phospho-D-glycerate (R01518, EC 5.4.2.12). Catalysed by 2,3-bisphosphoglycerate-independent phosphoglycerate mutase: E2H98_10830.
9. 2-Phospho-D-glycerate <=> Phosphoenolpyruvate. 2-Phospho-D-glycerate <=> Phosphoenolpyruvate + H2O (R00658, EC 4.2.1.11). Catalysed by enolase 1/2/3: E2H98_03740.
10. Phosphoenolpyruvate => Pyruvate. ATP + Pyruvate <=> ADP + Phosphoenolpyruvate (R00200, EC 2.7.1.40). Catalysed by pyruvate kinase: pyk (E2H98_04485).

## Gluconeogenesis, oxaloacetate => fructose-6P (module M00003, complete in this genome)
1. Oxaloacetate => Phosphoenolpyruvate. ATP + Oxaloacetate <=> ADP + Phosphoenolpyruvate + CO2 (R00341, EC 4.1.1.49). Catalysed by phosphoenolpyruvate carboxykinase (ATP): E2H98_02535.
2. Phosphoenolpyruvate <=> 2-Phospho-D-glycerate. Reaction R00658 (E2H98_03740), as in step 9 of module M00001.
3. 2-Phospho-D-glycerate <=> 3-Phospho-D-glycerate. Reaction R01518 (E2H98_10830), as in step 8 of module M00001.
4. 3-Phospho-D-glycerate <=> 3-Phospho-D-glyceroyl phosphate. Reaction R01512 (E2H98_10380), as in step 7 of module M00001.
5. 3-Phospho-D-glyceroyl phosphate <=> D-Glyceraldehyde 3-phosphate. Reaction R01061 (gap), as in step 6 of module M00001.
6. D-Glyceraldehyde 3-phosphate <=> Glycerone phosphate. Reaction R01015 (E2H98_13220), as in step 5 of module M00001.
7. Glycerone phosphate + D-Glyceraldehyde 3-phosphate <=> D-Fructose 1,6-bisphosphate. Reaction R01068 (E2H98_18945, E2H98_10385), as in step 4 of module M00001.
8. D-Fructose 1,6-bisphosphate => D-Fructose 6-phosphate. D-Fructose 1,6-bisphosphate + H2O <=> D-Fructose 6-phosphate + Orthophosphate (R00762, EC 3.1.3.11). Catalysed by fructose-1,6-bisphosphatase I: E2H98_06260.

## Pyruvate oxidation, pyruvate => acetyl-CoA (module M00307, complete in this genome)
1. Pyruvate + Thiamin diphosphate => 2-(alpha-Hydroxyethyl)thiamine diphosphate. Pyruvate + Thiamin diphosphate <=> 2-(alpha-Hydroxyethyl)thiamine diphosphate + CO2 (R00014, EC 1.2.4.1). Catalysed by pyruvate dehydrogenase E1 component: aceE (E2H98_04730).
2. 2-(alpha-Hydroxyethyl)thiamine diphosphate + Enzyme N6-(lipoyl)lysine <=> [Dihydrolipoyllysine-residue acetyltransferase] S-acetyldihydrolipoyllysine + Thiamin diphosphate (R03270, EC 1.2.4.1). Catalysed by pyruvate dehydrogenase E1 component: aceE.
3. [Dihydrolipoyllysine-residue acetyltransferase] S-acetyldihydrolipoyllysine <=> Acetyl-CoA + Enzyme N6-(dihydrolipoyl)lysine. Acetyl-CoA + Enzyme N6-(dihydrolipoyl)lysine <=> CoA + [Dihydrolipoyllysine-residue acetyltransferase] S-acetyldihydrolipoyllysine (R02569, EC 2.3.1.12). Catalysed by pyruvate dehydrogenase E2 component (dihydrolipoyllysine-residue acetyltransferase): aceF (E2H98_04725).
* Alternative to steps 1-3: Pyruvate => Acetyl-CoA. Pyruvate + CoA + NAD+ <=> Acetyl-CoA + CO2 + NADH + H+ (R00209, EC 1.2.1.104). Catalysed by pyruvate dehydrogenase E1 component: aceE; dihydrolipoyl dehydrogenase: lpdA (E2H98_04720); pyruvate dehydrogenase E2 component (dihydrolipoyllysine-residue acetyltransferase): aceF. Alternatively: 2 Reduced ferredoxin + Acetyl-CoA + CO2 + 2 H+ <=> 2 Oxidized ferredoxin + Pyruvate + CoA (R01196, EC 1.2.7.11). Catalysed by 2-oxoglutarate/2-oxoacid ferredoxin oxidoreductase subunit alpha: E2H98_16910; 2-oxoglutarate/2-oxoacid ferredoxin oxidoreductase subunit beta: E2H98_16915.
4. Enzyme N6-(dihydrolipoyl)lysine <=> Enzyme N6-(lipoyl)lysine. Enzyme N6-(dihydrolipoyl)lysine + NAD+ <=> Enzyme N6-(lipoyl)lysine + NADH + H+ (R07618, EC 1.8.1.4). Catalysed by dihydrolipoyl dehydrogenase: lpdA.

## Further reactions
* beta-D-Glucose => beta-D-Glucose 6-phosphate. ATP + beta-D-Glucose <=> ADP + beta-D-Glucose 6-phosphate (R01600, EC 2.7.1.2). Catalysed by glucokinase: glk.
* alpha-D-Glucose 6-phosphate <=> beta-D-Glucose 6-phosphate (R02739, EC 5.1.3.15, 5.3.1.9). Catalysed by glucose-6-phosphate 1-epimerase: E2H98_17175; glucose-6-phosphate isomerase: E2H98_01695.
* alpha-D-Glucose 6-phosphate <=> beta-D-Fructose 6-phosphate (R02740, EC 5.3.1.9). Catalysed by glucose-6-phosphate isomerase: E2H98_01695.
* D-Fructose 6-phosphate <=> D-Fructose 1,6-bisphosphate. Diphosphate + D-Fructose 6-phosphate <=> Orthophosphate + D-Fructose 1,6-bisphosphate (R00764, EC 2.7.1.90). Catalysed by ATP-dependent phosphofructokinase / diphosphate-dependent phosphofructokinase: E2H98_14595.
* Pyruvate <=> Phosphoenolpyruvate. ATP + Pyruvate + H2O <=> AMP + Phosphoenolpyruvate + Orthophosphate (R00199, EC 2.7.9.2). Catalysed by pyruvate, water dikinase: ppsA (E2H98_18600).
* Acetate => Acetyl-CoA. ATP + Acetate + CoA <=> AMP + Diphosphate + Acetyl-CoA (R00235, EC 6.2.1.1). Catalysed by acetyl-CoA synthetase: E2H98_04125, acs (E2H98_16875).
* Ethanol <=> Acetaldehyde. Ethanol + NAD+ <=> Acetaldehyde + NADH + H+ (R00754, EC 1.1.1.1). Catalysed by S-(hydroxymethyl)glutathione dehydrogenase / alcohol dehydrogenase: E2H98_09025.
* D-Glucose 1-phosphate <=> alpha-D-Glucose 6-phosphate (R00959, EC 5.4.2.2). Catalysed by phosphomannomutase / phosphoglucomutase: E2H98_12395.

## Modules complete in this genome
* Glycolysis, core module involving three-carbon compounds (M00002)
* Gluconeogenesis, oxaloacetate => fructose-6P (M00003)
* Glycolysis (Embden-Meyerhof pathway), glucose => pyruvate (M00001)
* Pyruvate oxidation, pyruvate => acetyl-CoA (M00307)
